Glycine cleavage in Aureliella helgolandensis Q31a

Genome GCF_007752135.1 (Planctomycetota); 5 of 5 orthologous groups present.

- GcvP1, Glycine cleavage system protein P (pyridoxal-binding), N-terminal domain (COG0403; EC 1.4.4.2): Q31a_RS25250 (WP_145084154.1, 456 aa)
  N(6)-[(R)-lipoyl]-L-lysyl-[glycine-cleavage complex H protein] + glycine + H(+) = N(6)-[(R)-S(8)-aminomethyldihydrolipoyl]-L-lysyl-[glycine-cleavage complex H protein] + CO2
- GcvP2, Glycine cleavage system protein P (pyridoxal-binding), C-terminal domain (COG1003; EC 1.4.4.2): Q31a_RS25245 (WP_145084150.1, 485 aa)
  N(6)-[(R)-lipoyl]-L-lysyl-[glycine-cleavage complex H protein] + glycine + H(+) = N(6)-[(R)-S(8)-aminomethyldihydrolipoyl]-L-lysyl-[glycine-cleavage complex H protein] + CO2
- GcvT, Glycine cleavage system protein T (aminomethyltransferase) (COG0404; EC 2.1.2.10): Q31a_RS25260 (WP_145084160.1, 377 aa)
  N(6)-[(R)-S(8)-aminomethyldihydrolipoyl]-L-lysyl-[protein] + (6S)-5,6,7,8-tetrahydrofolate = N(6)-[(R)-dihydrolipoyl]-L-lysyl-[protein] + (6R)-5,10-methylene-5,6,7,8-tetrahydrofolate + NH4(+)
- GcvH, Glycine cleavage system protein H (lipoate-binding) (COG0509): Q31a_RS15060 (WP_145079388.1, 156 aa), Q31a_RS25255 (WP_145084157.1, 130 aa)
- Lpd, Dihydrolipoyl dehydrogenase (COG1249; EC 1.8.1.4): Q31a_RS02625 (WP_145073577.1, 461 aa), Q31a_RS04275 (WP_145074487.1, 464 aa), Q31a_RS07745 (WP_145076319.1, 504 aa), Q31a_RS16100 (WP_231690786.1, 523 aa), Q31a_RS26415 (WP_145084812.1, 474 aa)
  N(6)-[(R)-dihydrolipoyl]-L-lysyl-[protein] + NAD(+) = N(6)-[(R)-lipoyl]-L-lysyl-[protein] + NADH + H(+)
